AGORA2 Streptococcus sp I G2: Folate metabolism
Organism: Streptococcus sp I G2
22 reactions and 16 genes.

- chorismate + L-glutamine => 4-amino-4-deoxychorismate + L-glutamate in the cytosol. 4-amino-4-deoxychorismate synthase (EC 2.6.1.85), encoded by 1156431.4.peg.1096 or 1156431.4.peg.771 or 1156431.4.peg.771. MetaNetX MNXR30623.
- 4-amino-4-deoxychorismate => 4-Aminobenzoate + proton + Pyruvate in the cytosol. 4-aminobenzoate synthase (EC 4.1.3.38), encoded by 1156431.4.peg.1096. MetaNetX MNXR467.
- 2-Amino-4-hydroxy-6-hydroxymethyl-7,8-dihydropteridine + 4-Aminobenzoate => Dihydropteroate + Water in the cytosol. dihydropteroate synthase (EC 2.5.1.15), encoded by 1156431.4.peg.1611. MetaNetX MNXR1587.
- ATP + Dihydropteroate + L-glutamate => ADP + 7,8-Dihydrofolate + proton + hydrogenphosphate in the cytosol. dihydrofolate synthase (EC 6.3.2.12), encoded by (1156431.4.peg.1347 or 1156431.4.peg.1612) and (1156431.4.peg.1347 or 1156431.4.peg.1612). MetaNetX MNXR32670.
- 7,8-Dihydrofolate + Nicotinamide adenine dinucleotide phosphate <=> Folate + Nicotinamide adenine dinucleotide phosphate - reduced in the cytosol. dihydrofolate reductase (EC 1.5.1.3), encoded by 1156431.4.peg.1157 or 1156431.4.peg.523. MetaNetX MNXR2269.
- 7,8-Dihydrofolate + proton + Nicotinamide adenine dinucleotide phosphate - reduced <=> Nicotinamide adenine dinucleotide phosphate + 5,6,7,8-Tetrahydrofolate in the cytosol. Dihydrofolate Reductase (EC 1.5.1.3), encoded by 1156431.4.peg.1157 or 1156431.4.peg.523. Rhea 15012; KEGG R00939; MetaNetX MNXR97401.
- ATP + L-glutamate + 5,6,7,8-Tetrahydrofolate => ADP + proton + hydrogenphosphate + Tetrahydrofolyl-[Glu](2) in the cytosol. TetrahydrofolateL-glutamate gamma-ligase (ADP-forming) (EC 6.3.2.17), encoded by (1156431.4.peg.1347 or 1156431.4.peg.1612) and (1156431.4.peg.1347 or 1156431.4.peg.1612). MetaNetX MNXR82872.
- ATP + Formate + 5,6,7,8-Tetrahydrofolate => 10-Formyltetrahydrofolate + ADP + hydrogenphosphate in the cytosol. Formate-Tetrahydrofolate Ligase (EC 6.3.2.17), encoded by 1156431.4.peg.444 or 1156431.4.peg.1085. MetaNetX MNXR2319.
- 10-Formyltetrahydrofolate + ATP + 4 L-glutamate => 10-formyltetrahydrofolate-[Glu](5) + ADP + 3 Water + proton + hydrogenphosphate in the cytosol. Folylpolyglutamate Synthetase (10Fthf) (EC 6.3.2.17), encoded by (1156431.4.peg.1347 or 1156431.4.peg.1612) and (1156431.4.peg.1347 or 1156431.4.peg.1612). MetaNetX MNXR81305.
- Water + 5,10-Methenyltetrahydrofolate <=> 10-Formyltetrahydrofolate + proton in the cytosol. Methenyltetrahydrofolate Cyclohydrolase (EC 3.5.4.9), encoded by (1156431.4.peg.58 and 1156431.4.peg.58) or (1156431.4.peg.444 or 1156431.4.peg.1085). Rhea 23703; KEGG R01655; MetaNetX MNXR101748.
- 5-Formiminotetrahydrofolate + L-glutamate <=> N-Formimidoyl-L-glutamate + proton + 5,6,7,8-Tetrahydrofolate in the cytosol. Glutamate formiminotransferase (EC 2.1.2.5) @ Glutamate formyltransferase, encoded by 1156431.4.peg.1083. MetaNetX MNXR32839.
- 2-Amino-4-hydroxy-6-hydroxymethyl-7,8-dihydropteridine diphosphate + 4-Aminobenzoate => Dihydropteroate + Diphosphate in the cytosol. dihydropteroate synthase (EC 2.5.1.15), encoded by 1156431.4.peg.1611. MetaNetX MNXR69004.
- Dihydroneopterin => 2-Amino-4-hydroxy-6-hydroxymethyl-7,8-dihydropteridine + glycolaldehyde in the cytosol. dihydroneopterin aldolase (EC 4.1.2.25), encoded by 1156431.4.peg.1614. MetaNetX MNXR1567.
- 2-Amino-4-hydroxy-6-hydroxymethyl-7,8-dihydropteridine + ATP => 2-Amino-4-hydroxy-6-hydroxymethyl-7,8-dihydropteridine diphosphate + AMP + proton in the cytosol. 2-amino-4-hydroxy-6-hydroxymethyldihydropteridine diphosphokinase (EC 2.7.6.3), encoded by 1156431.4.peg.1614. MetaNetX MNXR55638.
- 5-Formiminotetrahydrofolate + 2 proton <=> 5,10-Methenyltetrahydrofolate + Ammonium in the cytosol. Formiminotetrahydrofolate Cyclodeaminase (Ec 4.3.1.4) (EC 3.2.1.18), encoded by 1156431.4.peg.1084. MetaNetX MNXR82885.
- 5,10-Methylenetetrahydrofolate + Nicotinamide adenine dinucleotide phosphate <=> 5,10-Methenyltetrahydrofolate + Nicotinamide adenine dinucleotide phosphate - reduced in the cytosol. Methylenetetrahydrofolate Dehydrogenase (NADP) (EC 1.5.1.5), encoded by 1156431.4.peg.58 and 1156431.4.peg.58. Rhea 22815; KEGG R01220; MetaNetX MNXR101749.
- 5-formyltetrahydrofolate(2-) + ATP => ADP + 5,10-Methenyltetrahydrofolate + hydrogenphosphate in the cytosol. 5-Formethyltetrahydrofolate Cyclo-Ligase (EC 6.3.3.2), encoded by 1156431.4.peg.1276. Rhea 10491; KEGG R02301; MetaNetX MNXR99668.
- 5-Methyltetrahydrofolate + Nicotinamide adenine dinucleotide phosphate <=> 2 proton + 5,10-Methylenetetrahydrofolate + Nicotinamide adenine dinucleotide phosphate - reduced in the cytosol. methylenetetrahydrofolate reductase NADPH2 (EC 1.5.1.20), encoded by 1156431.4.peg.1091. MetaNetX MNXR3645.
- GTP + Water => Formamidopyrimidine nucleoside triphosphate in the cytosol. GTP 7, 8-8, 9-Dihydrolase (EC 3.5.4.16), encoded by 1156431.4.peg.1613. MetaNetX MNXR2834.
- Formamidopyrimidine nucleoside triphosphate + Water => 2,5-Diaminopyrimidine nucleoside triphosphate + Formate + proton in the cytosol. Formamidopyrimidine Nucleoside Triphosphate 7, 8-8, 9-Dihydrolase (EC 3.5.4.16), encoded by 1156431.4.peg.1613. MetaNetX MNXR85297.
- 2,5-Diaminopyrimidine nucleoside triphosphate => 2,5-Diamino-6-(5-triphosphoryl-3,4-trihydroxy-2-oxopentyl)- amino-4-oxopyrimidine in the cytosol. GTP 7, 8-8, 9-Dihydrolase (EC 3.5.4.16), encoded by 1156431.4.peg.1613. MetaNetX MNXR74388.
- 7,8-dihydroneopterin 3-triphosphate(4-) + Water => 2,5-Diamino-6-(5-triphosphoryl-3,4-trihydroxy-2-oxopentyl)- amino-4-oxopyrimidine in the cytosol. 2-Amino-4-Hydroxy-6- (Erythro-1, 2, 3-Trihydroxypropyl) Dihydropteridine Triphosphate 7, 8-8, 9-Dihydrolase (EC 3.5.4.16), encoded by 1156431.4.peg.1613. MetaNetX MNXR74304.

Genes: 1156431.4.peg.1096, 1156431.4.peg.771, 1156431.4.peg.1157, 1156431.4.peg.523, 1156431.4.peg.1347, 1156431.4.peg.1612, 1156431.4.peg.1614, 1156431.4.peg.1611, 1156431.4.peg.1084, 1156431.4.peg.1276, 1156431.4.peg.444, 1156431.4.peg.1085, 1156431.4.peg.1083, 1156431.4.peg.1091, 1156431.4.peg.58, 1156431.4.peg.1613